Bacterial secretion system - Siansivirga zeaxanthinifaciens
KEGG pathway sze03070
Organism: Siansivirga zeaxanthinifaciens (Prokaryotes > Bacteria > Bacteroidota > Siansivirga)
Projected from a reference pathway through KEGG orthologs, so not all of it need apply to this organism.
Only part of this genome's gene assignments is listed here.
Class: Environmental Information Processing > Membrane transport

Genes:
secA (AW14_09280): preprotein translocase subunit SecA [K03070; EC 7.4.2.8]
AW14_08545: signal recognition particle [K03106; EC 3.6.5.4]
AW14_10710: membrane protein [K03217]
AW14_08630: preprotein translocase subunit SecD [K12257]
